Oxidative Phosphorylation in Pontibacter roseus DSM 17521
Subsystem of EMBL GEMs Pontibacter roseus DSM 17521, a genome-scale metabolic model of Pontibacter roseus DSM 17521. It holds 11 reactions and 28 genes.
The model file names no subsystems; reactions are grouped by the subsystem or pathway that their identifiers have in BiGG, VMH, KEGG or MetaCyc, so a group may be only a fragment of its pathway.

- Ubiquinone-8 [cytosol] + D-Glucose [periplasm] + H2O [periplasm] => Ubiquinol-8 [cytosol] + D-Gluconate [periplasm] + H+ [periplasm]. Glucose dehydrogenase (ubiquinone-8 as acceptor) (periplasm), encoded by WP_018477589.1.
- L-Lactate + Ubiquinone-8 => Pyruvate + Ubiquinol-8 in the cytosol. L-Lactate dehydrogenase (ubiquinone) (EC 1.1.2.3), encoded by WP_018476132.1 and WP_018476974.1 and WP_018479162.1.
- L-Lactate + Menaquinone 8 => Menaquinol 8 + Pyruvate in the cytosol. L-Lactate dehydrogenase (menaquinone) (EC 1.1.2.3), encoded by WP_018476132.1 and WP_018476974.1 and WP_018479162.1.
- H+ + Menaquinone 8 + NADH => Menaquinol 8 + NAD+ in the cytosol. NADH dehydrogenase (menaquinone-8 & 0 protons), encoded by WP_018479546.1.
- 4 H+ [cytosol] + NADH [cytosol] + Ubiquinone-8 [cytosol] => NAD+ [cytosol] + Ubiquinol-8 [cytosol] + 3 H+ [periplasm]. NADH dehydrogenase (ubiquinone-8 & 3 protons) (periplasm) (EC 1.6.5.3), encoded by WP_018477627.1 and WP_018477628.1 and WP_018477629.1 and WP_018477631.1 and WP_018477633.1 and WP_018477634.1 and WP_018477635.1 and WP_018477636.1 and WP_018477637.1 and WP_018477638.1 and WP_026236256.1 and WP_026236257.1 and WP_026236258.1.
- H+ + NADH + Ubiquinone-8 => NAD+ + Ubiquinol-8 in the cytosol. NADH dehydrogenase (ubiquinone-8 ), encoded by WP_018479006.1 or WP_018479546.1.
- H+ + NADPH + Ubiquinone-8 => NADP+ + Ubiquinol-8 in the cytosol. NADPH Quinone Reductase (Ubiquinone-8), encoded by WP_018478815.1.
- H+ + NADPH + Ubiquinone => NADP+ + Ubiquinol in the cytosol. QRr, encoded by WP_018476904.1.
- H+ + NADPH + Oxidized thioredoxin => NADP+ + Reduced thioredoxin in the cytosol. Thioredoxin reductase (NADPH) (EC 1.8.1.9), encoded by WP_018476206.1 or WP_018476303.1 or WP_018477737.1 or WP_018477941.1 or WP_018478915.1 or WP_018479178.1 or (WP_018476303.1 and WP_018477737.1) or (WP_018477034.1 and WP_018477737.1) or (WP_018477737.1 and WP_018477941.1).
- 2-Demethylmenaquinone 8 + H+ + NADH => 2-Demethylmenaquinol 8 + NAD+ in the cytosol. NADH dehydrogenase (demethylmenaquinone-8 & 0 protons), encoded by WP_018479546.1.
- 2-Demethylmenaquinol 8 [cytosol] + 2 H+ [periplasm] + Thiosulfate [periplasm] => 2-Demethylmenaquinone 8 [cytosol] + 2 H+ [cytosol] + Hydrogen sulfide [periplasm] + Sulfite [periplasm]. Thiosulfate Dehydrogenase Demethylmenaquinol 8  periplasm, no gene assigned.